Organism: Malus domestica
Source: MapMan bin assignment (PLAZA 5.0)

Tyrosine aminotransferase (1):
MD03G1234800

4-hydroxyphenylpyruvate dioxygenase (4):
MD09G1148400, MD05G1024200, MD17G1134800, MD13G1156600

Homogentisate phytyltransferase (3):
MD08G1060100, MD13G1248300, MD16G1255400

MPBQ-methyltransferase (4):
MD03G1256900, MD11G1277500, MD13G1201900, MD16G1202200

Cyclase (2):
MD08G1115600 MD15G1095400

Methyltransferase (2):
MD14G1015100, MD12G1017400

Phytol kinase (3):
MD03G1062900, MD07G1076000, MD11G1066300

Phytyl-phosphate kinase (2):
MD03G1247900, MD11G1269700

MapMan bin: Redox homeostasis > tocopherol biosynthesis
Identifier: 10.6
Parent bin: Redox homeostasis
Child terms with annotated genes: Redox homeostasis > tocopherol biosynthesis > tyrosine aminotransferase (1); Redox homeostasis > tocopherol biosynthesis > 4-hydroxyphenylpyruvate dioxygenase (HPPD) (4); Redox homeostasis > tocopherol biosynthesis > homogentisate phytyltransferase (VTE2/HPT) (3); Redox homeostasis > tocopherol biosynthesis > MPBQ-methyltransferase (VTE3) (4); Redox homeostasis > tocopherol biosynthesis > tocopherol cyclase (VTE1/TC) (2); Redox homeostasis > tocopherol biosynthesis > gamma-tocopherol methyltransferase (VTE4/TMT) (2); Redox homeostasis > tocopherol biosynthesis > phytol kinase (VTE5) (3); Redox homeostasis > tocopherol biosynthesis > phytyl-phosphate kinase (VTE6) (2)
